# Photosynthesis > photophosphorylation > linear electron flow > ferredoxin electron carrier activities > NADP-reduction-targeted ferredoxin (Fd)

Organism: Cenchrus purpureus
Source: MapMan bin assignment (PLAZA 5.0)

Genes assigned to this bin (20):
GWHGAORA020456 GWHGAORA020487 GWHGAORA050122 GWHGAORA035447 GWHGAORA023083 GWHGAORA030840 GWHGAORA013906 GWHGAORA061581 GWHGAORA003141 GWHGAORA013974 GWHGAORA013905 GWHGAORA035448 GWHGAORA047213 GWHGAORA045528 GWHGAORA035461 GWHGAORA035463 GWHGAORA009072 GWHGAORA013975 GWHGAORA038089 GWHGAORA035462

Identifier: 1.1.5.1.1
Parent bin: Photosynthesis > photophosphorylation > linear electron flow > ferredoxin electron carrier activities
